Biosynthesis of various plant secondary metabolites - Yersinia canariae
KEGG pathway yca00999
Organism: Yersinia canariae (Prokaryotes > Bacteria > Enterobacteria > Yersinia)
Projected from a reference pathway through KEGG orthologs, so not all of it need apply to this organism.
Only part of this genome's gene assignments is listed here.
Class: Metabolism > Biosynthesis of other secondary metabolites

Reactions
L-Methionine => S-Adenosyl-L-methionine. Orthophosphate + Diphosphate + S-Adenosyl-L-methionine <=> ATP + L-Methionine + H2O (R00177, EC 2.5.1.6). Catalysed by S-adenosylmethionine synthetase: metK (F0T03_17680).
